# Pyruvate metabolism - Rufibacter radiotolerans
KEGG pathway ruf00620
Organism: Rufibacter radiotolerans (Prokaryotes > Bacteria > Bacteroidota > Rufibacter)
Projected from a reference pathway through KEGG orthologs, so not all of it need apply to this organism.
Class: Metabolism > Carbohydrate metabolism

## Pyruvate oxidation, pyruvate => acetyl-CoA (module M00307, complete in this genome)
1. Pyruvate + Thiamin diphosphate => 2-(alpha-Hydroxyethyl)thiamine diphosphate. Pyruvate + Thiamin diphosphate <=> 2-(alpha-Hydroxyethyl)thiamine diphosphate + CO2 (R00014, EC 1.2.4.1). Catalysed by pyruvate dehydrogenase E1 component subunit alpha: TH63_17600, TH63_09315; pyruvate dehydrogenase E1 component subunit beta: TH63_05830, TH63_09320.
2. 2-(alpha-Hydroxyethyl)thiamine diphosphate + Enzyme N6-(lipoyl)lysine <=> [Dihydrolipoyllysine-residue acetyltransferase] S-acetyldihydrolipoyllysine + Thiamin diphosphate (R03270, EC 1.2.4.1). Catalysed by pyruvate dehydrogenase E1 component subunit alpha: TH63_17600, TH63_09315; pyruvate dehydrogenase E1 component subunit beta: TH63_05830, TH63_09320.
3. [Dihydrolipoyllysine-residue acetyltransferase] S-acetyldihydrolipoyllysine <=> Acetyl-CoA + Enzyme N6-(dihydrolipoyl)lysine. Acetyl-CoA + Enzyme N6-(dihydrolipoyl)lysine <=> CoA + [Dihydrolipoyllysine-residue acetyltransferase] S-acetyldihydrolipoyllysine (R02569, EC 2.3.1.12). Catalysed by pyruvate dehydrogenase E2 component (dihydrolipoyllysine-residue acetyltransferase): TH63_05605, TH63_09325.
* Alternative to steps 1-3: Pyruvate => Acetyl-CoA. Pyruvate + CoA + NAD+ <=> Acetyl-CoA + CO2 + NADH + H+ (R00209, EC 1.2.1.104). Catalysed by pyruvate dehydrogenase E1 component subunit alpha: TH63_17600, TH63_09315; pyruvate dehydrogenase E1 component subunit beta: TH63_05830, TH63_09320; dihydrolipoyl dehydrogenase: TH63_03370, TH63_19225; pyruvate dehydrogenase E2 component (dihydrolipoyllysine-residue acetyltransferase): TH63_05605, TH63_09325. Alternatively: 2 Reduced ferredoxin + Acetyl-CoA + CO2 + 2 H+ <=> 2 Oxidized ferredoxin + Pyruvate + CoA (R01196, EC 1.2.7.1, 1.2.7.11). Catalysed by 2-oxoglutarate/2-oxoacid ferredoxin oxidoreductase subunit alpha: TH63_05155; 2-oxoglutarate/2-oxoacid ferredoxin oxidoreductase subunit beta: TH63_05150; pyruvate-ferredoxin/flavodoxin oxidoreductase: TH63_05160. Alternatively: Pyruvate + CoA + Oxidized flavodoxin <=> Acetyl-CoA + CO2 + Reduced flavodoxin (R10866, EC 1.2.8.1). Catalysed by pyruvate-ferredoxin/flavodoxin oxidoreductase: TH63_05160.
4. Enzyme N6-(dihydrolipoyl)lysine <=> Enzyme N6-(lipoyl)lysine. Enzyme N6-(dihydrolipoyl)lysine + NAD+ <=> Enzyme N6-(lipoyl)lysine + NADH + H+ (R07618, EC 1.8.1.4). Catalysed by dihydrolipoyl dehydrogenase: TH63_03370, TH63_19225.

## Phosphate acetyltransferase-acetate kinase pathway, acetyl-CoA => acetate (module M00579, complete in this genome)
1. Acetyl-CoA <=> Acetyl phosphate. Acetyl-CoA + Orthophosphate <=> CoA + Acetyl phosphate (R00230, EC 2.3.1.8). Catalysed by phosphate acetyltransferase: TH63_10805.
2. Acetyl phosphate <=> Acetate. ATP + Acetate <=> ADP + Acetyl phosphate (R00315, EC 2.7.2.1). Catalysed by acetate kinase: TH63_10800.

## CAM (Crassulacean acid metabolism), dark (module M00168, complete in this genome)
1. Phosphoenolpyruvate + CO2 => Oxaloacetate. Orthophosphate + Oxaloacetate <=> H2O + Phosphoenolpyruvate + CO2 (R00345, EC 4.1.1.31). Catalysed by phosphoenolpyruvate carboxylase: TH63_04505.
2. Oxaloacetate <=> (S)-Malate. (S)-Malate + NAD+ <=> Oxaloacetate + NADH + H+ (R00342, EC 1.1.1.37). Catalysed by malate dehydrogenase: TH63_12265.

## Further reactions
* (S)-Malate <=> Pyruvate + CO2. (S)-Malate + NADP+ <=> Pyruvate + CO2 + NADPH + H+ (R00216, EC 1.1.1.40). Catalysed by malate dehydrogenase (oxaloacetate-decarboxylating)(NADP+): TH63_00085.
* Pyruvate <=> Phosphoenolpyruvate. ATP + Pyruvate + H2O <=> AMP + Phosphoenolpyruvate + Orthophosphate (R00199, EC 2.7.9.2). Catalysed by pyruvate, water dikinase: TH63_05045.
* Phosphoenolpyruvate => Pyruvate. ATP + Pyruvate <=> ADP + Phosphoenolpyruvate (R00200, EC 2.7.1.40). Catalysed by pyruvate kinase: TH63_02530, TH63_06480.
* Acetate <=> Acetyl-CoA. ATP + Acetate + CoA <=> ADP + Acetyl-CoA + Orthophosphate (R00229, EC 6.2.1.13). Catalysed by acetate---CoA ligase (ADP-forming): TH63_05085.
* Acetate <=> Acetyl adenylate. ATP + Acetate <=> Diphosphate + Acetyl adenylate (R00316, EC 6.2.1.1). Catalysed by acetyl-CoA synthetase: TH63_12775, TH63_09310.
* Acetyl adenylate <=> Acetyl-CoA. Acetyl adenylate + CoA <=> AMP + Acetyl-CoA (R00236, EC 6.2.1.1). Catalysed by acetyl-CoA synthetase: TH63_12775, TH63_09310.
* Acetyl-CoA => Acetoacetyl-CoA. 2 Acetyl-CoA <=> CoA + Acetoacetyl-CoA (R00238, EC 2.3.1.9). Catalysed by acetyl-CoA C-acetyltransferase: TH63_09525.
* Pyruvate => Oxaloacetate. ATP + Pyruvate + HCO3- <=> ADP + Orthophosphate + Oxaloacetate (R00344, EC 6.4.1.1). Catalysed by pyruvate carboxylase: TH63_03650.
* Acetyl-CoA => Malonyl-CoA. ATP + Acetyl-CoA + HCO3- <=> ADP + Orthophosphate + Malonyl-CoA (R00742, EC 6.4.1.2). Catalysed by acetyl-CoA carboxylase, biotin carboxylase subunit: TH63_05495; acetyl-CoA carboxylase carboxyl transferase subunit alpha: TH63_06700; acetyl-CoA carboxylase carboxyl transferase subunit beta: TH63_13365; acetyl-CoA carboxylase biotin carboxyl carrier protein: TH63_05500.
* (R)-Lactate <=> Pyruvate. (R)-Lactate + NAD+ <=> Pyruvate + NADH + H+ (R00704, EC 1.1.1.28). Catalysed by D-lactate dehydrogenase: TH63_09280.
* Oxaloacetate <=> Phosphoenolpyruvate. ATP + Oxaloacetate <=> ADP + Phosphoenolpyruvate + CO2 (R00341, EC 4.1.1.49). Catalysed by phosphoenolpyruvate carboxykinase (ATP): TH63_06745.
* Phosphoenolpyruvate => Pyruvate. Nucleoside triphosphate + Pyruvate <=> NDP + Phosphoenolpyruvate (R02320, EC 2.7.1.40). Catalysed by pyruvate kinase: TH63_02530, TH63_06480.
* (S)-Malate <=> Fumarate. (S)-Malate <=> Fumarate + H2O (R01082, EC 4.2.1.2). Catalysed by fumarate hydratase, class II: fumC (TH63_17845).
* (S)-Malate <=> Oxaloacetate. (S)-Malate + FAD <=> Oxaloacetate + FADH2 (R01257, EC 1.1.5.4). Catalysed by malate dehydrogenase (quinone): TH63_08370.
* Ethanol <=> Acetaldehyde. Ethanol + NADP+ <=> Acetaldehyde + NADPH + H+ (R00746, EC 1.1.1.2). Catalysed by alcohol dehydrogenase (NADP+): TH63_10930.
* Acetaldehyde <=> Acetate. Acetaldehyde + NAD+ + H2O <=> Acetate + NADH + H+ (R00710, EC 1.2.1.3). Catalysed by aldehyde dehydrogenase (NAD+): TH63_00475.
* Ethanol <=> Acetaldehyde. Ethanol + NAD+ <=> Acetaldehyde + NADH + H+ (R00754, EC 1.1.1.1). Catalysed by alcohol dehydrogenase, propanol-preferring: TH63_09200.
* (R)-S-Lactoylglutathione => (R)-Lactate. (R)-S-Lactoylglutathione + H2O <=> Glutathione + (R)-Lactate (R01736, EC 3.1.2.6). Catalysed by hydroxyacylglutathione hydrolase: TH63_00035, TH63_07565, TH63_07585, TH63_18345.

## Compounds on the reference map, across all species
Pyruvate; Acetyl-CoA; Acetate; Oxaloacetate; Succinate; Formate; Thiamin diphosphate; Phosphoenolpyruvate; Malonyl-CoA; Acetaldehyde; Fumarate; (S)-Malate; (S)-Lactate; Acetyl phosphate; (R)-Lactate; Acetoacetyl-CoA; (S)-Lactaldehyde; Ethanol; Methylglyoxal; (R)-Lactaldehyde; (R)-2-Hydroxybutane-1,2,4-tricarboxylate; (R)-2-Ethylmalate; alpha-Isopropylmalate; Acetylenedicarboxylate; (R)-S-Lactoylglutathione; 2-Hydroxyethylenedicarboxylate; 2-(alpha-Hydroxyethyl)thiamine diphosphate; Acetyl adenylate; 2-Propylmalate; Enzyme N6-(lipoyl)lysine; Enzyme N6-(dihydrolipoyl)lysine; [Dihydrolipoyllysine-residue acetyltransferase] S-acetyldihydrolipoyllysine

## Modules complete in this genome
* Phosphate acetyltransferase-acetate kinase pathway, acetyl-CoA => acetate (M00579)
* CAM (Crassulacean acid metabolism), dark (M00168)
* Pyruvate oxidation, pyruvate => acetyl-CoA (M00307)

## Related pathways
* Glycolysis / Gluconeogenesis; Citrate cycle (TCA cycle); Fatty acid biosynthesis; Alanine, aspartate and glutamate metabolism; Glycine, serine and threonine metabolism; Valine, leucine and isoleucine biosynthesis; Lysine biosynthesis; Glyoxylate and dicarboxylate metabolism; Propanoate metabolism; Butanoate metabolism; Nicotinate and nicotinamide metabolism
